Organism: Erwiniaceae bacterium PD-1, genome GCA_013285385.1 (Gammaproteobacteria); 15 of 15 orthologous groups of one pathway present.

- AccA, Acetyl-CoA carboxylase alpha subunit (COG0825; EC 6.4.1.2): PMPD1_0961 (QKJ85930.1, 319 aa)
- AccB, Biotin carboxyl carrier protein (COG0511): PMPD1_0444 (QKJ85422.1, 156 aa), PMPD1_0783 (QKJ85755.1, 1205 aa)
- AccC, Biotin carboxylase (COG0439; EC 6.3.4.14): PMPD1_0025 (QKJ85015.1, 425 aa), PMPD1_0443 (QKJ85421.1, 449 aa), PMPD1_2680 (QKJ87620.1, 392 aa)
- AccD, Acetyl-CoA carboxylase beta subunit (COG0777; EC 6.4.1.2): PMPD1_3028 (QKJ87961.1, 303 aa)
- FabD, Malonyl CoA-acyl carrier protein transacylase (COG0331; EC 2.3.1.39): PMPD1_1824 (QKJ86774.1, 309 aa)
- FabH, 3-oxoacyl-[acyl-carrier-protein] synthase III (COG0332; EC 2.3.1.41;EC 2.3.1.180): PMPD1_1823 (QKJ86773.1, 317 aa)
- FabG, 3-oxoacyl-[acyl-carrier-protein] reductase (COG1028; EC 1.1.1.100): PMPD1_0071 (QKJ85059.1, 255 aa), PMPD1_0160 (QKJ85143.1, 252 aa), PMPD1_0524 (QKJ85499.1, 248 aa), PMPD1_0577 (QKJ85552.1, 256 aa), PMPD1_0579 (QKJ85554.1, 251 aa), PMPD1_1026 (QKJ85994.1, 258 aa), PMPD1_1078 (QKJ86044.1, 266 aa), PMPD1_1127 (QKJ86093.1, 266 aa), PMPD1_1152 (QKJ86117.1, 253 aa), PMPD1_1355 (QKJ86314.1, 243 aa), PMPD1_1637 (QKJ86588.1, 257 aa), PMPD1_1772 (QKJ86722.1, 242 aa), PMPD1_1825 (QKJ86775.1, 244 aa), PMPD1_2040 (QKJ86988.1, 307 aa), PMPD1_2048 (QKJ86996.1, 253 aa), PMPD1_2181 (QKJ87126.1, 234 aa), PMPD1_2186 (QKJ87131.1, 233 aa), PMPD1_2340 (QKJ87284.1, 253 aa), PMPD1_2601 (QKJ87542.1, 104 aa), PMPD1_2701 (QKJ87640.1, 257 aa), PMPD1_2763 (QKJ87700.1, 245 aa), PMPD1_3447 (QKJ88364.1, 261 aa), PMPD1_3460 (QKJ88377.1, 265 aa), PMPD1_3466 (QKJ88383.1, 265 aa), PMPD1_3575 (QKJ88491.1, 259 aa), PMPD1_3620 (QKJ88536.1, 247 aa), PMPD1_3685 (QKJ88599.1, 263 aa), PMPD1_3766 (QKJ88678.1, 259 aa), PMPD1_3833 (QKJ88744.1, 254 aa), PMPD1_4170 (QKJ89074.1, 251 aa)
- FabA, 3-hydroxymyristoyl/3-hydroxydecanoyl-[acyl carrier protein] dehydratase (COG0764; EC 4.2.1.59): PMPD1_0956 (QKJ85925.1, 151 aa), PMPD1_1690 (QKJ86641.1, 172 aa), PMPD1_1764 (QKJ86714.1, 114 aa)
- FabI, Enoyl-[acyl-carrier-protein] reductase (COG0623; EC 1.3.1.9): PMPD1_2316 (QKJ87261.1, 262 aa)
- FabB, 3-oxoacyl-[acyl-carrier-protein] synthase (COG0304; EC 2.3.1.41): PMPD1_1770 (QKJ86720.1, 385 aa), PMPD1_1773 (QKJ86723.1, 408 aa), PMPD1_1827 (QKJ86777.1, 413 aa), PMPD1_3049 (QKJ87982.1, 405 aa)
- PaaJ, Acetyl-CoA acetyltransferase (COG0183; EC 2.3.1.9): PMPD1_3060 (QKJ87993.1, 436 aa), PMPD1_4215 (QKJ89116.1, 387 aa)
- FadB, 3-hydroxyacyl-CoA dehydrogenase (COG1250; EC 1.1.1.35): PMPD1_3059 (QKJ87992.1, 716 aa), PMPD1_4214 (QKJ89115.1, 728 aa)
- CaiD, Enoyl-CoA hydratase/carnithine racemase (COG1024; EC 4.2.1.17;EC 4.2.1.149): PMPD1_1968 (QKJ86917.1, 255 aa), PMPD1_2326 (QKJ87270.1, 288 aa), PMPD1_2588 (QKJ87529.1, 251 aa), PMPD1_3059 (QKJ87992.1, 716 aa), PMPD1_4214 (QKJ89115.1, 728 aa)
- CaiA, Acyl-CoA dehydrogenase (COG1960; EC 1.3.99.-): PMPD1_1006 (QKJ85974.1, 814 aa), PMPD1_1957 (QKJ86906.1, 405 aa), PMPD1_2213 (QKJ87158.1, 405 aa), PMPD1_3904 (QKJ88813.1, 542 aa)
- AcpP, Acyl carrier protein (COG0236): PMPD1_1760 (QKJ86710.1, 89 aa), PMPD1_1761 (QKJ86711.1, 82 aa), PMPD1_1826 (QKJ86776.1, 78 aa)

Pathway or system: Fatty acids biosynthesis.
